Mureine biosynthesis in Chromobacterium violaceum ATCC 12472

Genome GCF_000007705.1 (Betaproteobacteria); 11 of 11 orthologous groups present.

- MurA, UDP-N-acetylglucosamine enolpyruvyl transferase (COG0766; EC 2.5.1.7): CV_RS02145 (WP_011133995.1, 417 aa)
- MurB, UDP-N-acetylmuramate dehydrogenase (COG0812; 1.3.1.98): CV_RS07790 (WP_011135144.1, 341 aa)
- MurC, UDP-N-acetylmuramate-alanine ligase (COG0773; EC 6.3.2.8): CV_RS08170 (WP_011135218.1, 456 aa), CV_RS21550 (WP_011137888.1, 464 aa)
- MurD, UDP-N-acetylmuramoylalanine-D-glutamate ligase (COG0771; EC 6.3.2.9): CV_RS21565 (WP_011137891.1, 453 aa)
- MurE, UDP-N-acetylmuramyl tripeptide synthase (COG0769; EC 6.3.2.13): CV_RS21580 (WP_011137894.1, 493 aa)
- MurF, UDP-N-acetylmuramyl pentapeptide synthase (COG0770; EC 6.3.2.10): CV_RS21575 (WP_011137893.1, 453 aa)
- Rfe, UDP-N-acetylmuramyl pentapeptide phosphotransferase/UDP-N-acetylglucosamine-1-phosphate transferase (COG0472; EC 2.7.8.13): CV_RS19905 (WP_011137563.1, 367 aa), CV_RS21570 (WP_011137892.1, 361 aa)
- MurG, UDP-N-acetylglucosamine:LPS N-acetylglucosamine transferase (COG0707; EC 2.4.1.227): CV_RS21555 (WP_011137889.1, 360 aa)
- MurI, Glutamate racemase (COG0796; EC 5.1.1.3): CV_RS05895 (WP_052278771.1, 259 aa)
- DdlA, D-alanine-D-alanine ligase (COG1181; EC 6.3.2.4): CV_RS12085 (WP_011136019.1, 366 aa), CV_RS21545 (WP_011137887.1, 303 aa)
- Alr, Alanine racemase (COG0787; EC 5.1.1.1): CV_RS09340 (WP_011135467.1, 356 aa), CV_RS18770 (WP_011137340.1, 357 aa)
